Organism: Lactuca sativa
Source: LettuceCyc enzyme list, placed on PMN pathways by enzyme name (computationally predicted pathway/genome database)

Steps:
1. methylglyoxal + glutathione => (R)-S-lactoylglutathione (EC 4.4.1.5)
   enzyme: glyoxalase I, encoded by LSAT_1_V5_GN_4_32020, LSAT_1_V5_GN_5_144380, LSAT_1_V5_GN_4_136981, LSAT_1_V5_GN_5_35680, LSAT_1_V5_GN_5_132120, LSAT_1_V5_GN_5_35600, LSAT_1_V5_GN_7_75940, LSAT_1_V5_GN_7_41340, LSAT_1_V5_GN_7_76640, LSAT_1_V5_GN_7_75960, LSAT_1_V5_GN_7_16221, LSAT_1_V5_GN_1_62721, LSAT_1_V5_GN_4_137221, LSAT_1_V5_GN_4_137160
2. (R)-S-lactoylglutathione + H2O => H+ + glutathione + (R)-lactate (EC 3.1.2.6)
   enzyme: Hydroxyacylglutathione hydrolase, encoded by LSAT_1_V5_GN_7_49141, LSAT_1_V5_GN_3_103500, LSAT_1_V5_GN_3_109941, LSAT_1_V5_GN_3_57741, LSAT_1_V5_GN_2_127360
3. (R)-lactate + 2 oxidized c-type cytochrome => pyruvate + 2 reduced c-type cytochrome + 2 H+ (EC 1.1.2.4)
   enzyme: lactate dehydrogenase, encoded by LSAT_1_V5_GN_2_102000

Genes (20): LSAT_1_V5_GN_4_32020, LSAT_1_V5_GN_5_144380, LSAT_1_V5_GN_4_136981, LSAT_1_V5_GN_5_35680, LSAT_1_V5_GN_5_132120, LSAT_1_V5_GN_5_35600, LSAT_1_V5_GN_7_75940, LSAT_1_V5_GN_7_41340, LSAT_1_V5_GN_7_76640, LSAT_1_V5_GN_7_75960, LSAT_1_V5_GN_7_16221, LSAT_1_V5_GN_1_62721, LSAT_1_V5_GN_4_137221, LSAT_1_V5_GN_4_137160, LSAT_1_V5_GN_7_49141, LSAT_1_V5_GN_3_103500, LSAT_1_V5_GN_3_109941, LSAT_1_V5_GN_3_57741, LSAT_1_V5_GN_2_127360, LSAT_1_V5_GN_2_102000

Pathway name: methylglyoxal degradation VIII

Identifier: PWY-5386-1
Synonyms: glyoxalase pathway; methylglyoxal catabolism
Pathway class: Aldehyde Degradation; Methylglyoxal Detoxification
Evidence in the reference record: computational, experimental
References: PMID 8824231, 9261170

Summary (from the reference record of this pathway):
Methylglyoxal is toxic compound that is formed as a by-product of glycolysis from triose phosphates through the action of triose-phosphate isomerase. One route by which methylglyoxal can be catabolized is a glyoxalase system in which methylglyoxal is condensed with glutathione to give S-D-lactoylglutathione by the action of glyoxalase I (GLO1) [PMID 8824231], and the glutathione thiolester is then hydrolyzed to lactic acid and glutathione by glyoxalase II (GLO2 and GLO4) [PMID 9261170]. The GLO2 gene is expressed on both glucose and glycerol and the active Glo2p protein is localized in the cytoplasm. The GLO4 gene is only active on glycerol and the active Glo4p is localized in the mitochondrial matrix [PMID 9261170]. Deletion of either GLO1 or GLO2 and GLO4 results in increased sensitivity to exogenous methylglyoxal [PMID 8824231][PMID 9261170].
